EMBL GEMs Isobaculum melis DSM 13760: Arginine and proline metabolism
Organism: Isobaculum melis DSM 13760
10 reactions and 8 genes.
The model file names no subsystems; reactions are grouped by the subsystem or pathway that their identifiers have in BiGG, VMH, KEGG or MetaCyc, so a group may be only a fragment of its pathway.

1. Acetylornithine deacetylase, EC 3.5.1.16
   N2-Acetyl-L-ornithine + H2O -> Acetate + Ornithine  (cytosol)
   Genes: WP_092652418.1

2. Ornithine carbamoyltransferase, EC 2.1.3.3
   Carbamoyl phosphate + Ornithine <-> L-Citrulline + H+ + Phosphate  (cytosol)
   Genes: WP_092649187.1 or WP_092649904.1

3. Acetylornithine transaminase, EC 2.6.1.11
   N2-Acetyl-L-ornithine + 2-Oxoglutarate <-> N-Acetyl-L-glutamate 5-semialdehyde + L-Glutamate  (cytosol)

4. N-acetylornithine deacetylase
   N-Acetyl-L-glutamate 5-semialdehyde + H2O -> Acetate + L-Glutamate 5-semialdehyde  (cytosol)
   Genes: WP_092652418.1

5. L-glutamate 5-semialdehyde dehydratase (spontaneous)
   L-Glutamate 5-semialdehyde -> 1-Pyrroline-5-carboxylate + H+ + H2O  (cytosol)
   Genes: none (spontaneous)

6. Pyrroline-5-carboxylate reductase, EC 1.5.1.2
   1-Pyrroline-5-carboxylate + 2 H+ + NADPH -> NADP+ + L-Proline  (cytosol)
   Genes: WP_092653423.1

7. N-acetylglutamate synthase, EC 2.3.1.1
   Acetyl-CoA + L-Glutamate -> N-Acetyl-L-glutamate + CoA + H+  (cytosol)

8. Glutamate 5-kinase, EC 2.7.2.11
   ATP + L-Glutamate -> ADP + L-Glutamate 5-phosphate  (cytosol)
   Genes: WP_092650005.1

9. Glutamate-5-semialdehyde dehydrogenase, EC 1.2.1.41
   L-Glutamate 5-phosphate + H+ + NADPH -> L-Glutamate 5-semialdehyde + NADP+ + Phosphate  (cytosol)
   Genes: WP_092650003.1

10. Carbamoyl-phosphate synthase (glutamine-hydrolysing), EC 6.3.5.5
   2 ATP + L-Glutamine + H2O + Bicarbonate -> 2 ADP + Carbamoyl phosphate + L-Glutamate + 2 H+ + Phosphate  (cytosol)
   Genes: WP_092652400.1 and WP_092652402.1